# Coenzyme metabolism > tetrahydrofolate metabolism > tetrahydrofolate (THF) interconversions > bifunctional 5,10-methylene-THF dehydrogenase and 5,10-methenyl-THF cyclohydrolase

Organism: Eucalyptus grandis
Source: MapMan bin assignment (PLAZA 5.0)

Genes assigned to this bin (9):
Eucgr.E00183, Eucgr.J01714, LOC104422245, LOC104422247, LOC104422249, LOC104425151, LOC104426742, LOC104443468, LOC104445351

Identifier: 7.5.7.2
Parent bin: Coenzyme metabolism > tetrahydrofolate metabolism > tetrahydrofolate (THF) interconversions
